Protein lipoylation via endogenous pathway in Sphingomonas piscis

Class: Protein modification. Proteins placed by automatic annotation (unreviewed entries).

Sub-pathway: protein N(6)-(lipoyl)lysine from octanoyl-[acyl-carrier-protein]
Step 2 of 2: lipoyl synthase (EC 2.8.1.8). Genes: lipA (G7077_00315, A0A6G7YSX0)
  [[Fe-S] cluster scaffold protein carrying a second [4Fe-4S](2+) cluster] + N(6)-octanoyl-L-lysyl-[protein] + 2 oxidized [2Fe-2S]-[ferredoxin] + 2 S-adenosyl-L-methionine + 4 H(+) = [[Fe-S] cluster scaffold protein] + N(6)-[(R)-dihydrolipoyl]-L-lysyl-[protein] + 4 Fe(3+) + 2 hydrogen sulfide + 2 5'-deoxyadenosine + 2 L-methionine + 2 reduced [2Fe-2S]-[ferredoxin] [RHEA:16585]
